Organism: Cyanidioschyzon merolae
Source: MapMan bin assignment (Mercator4 X4, Ensembl Plants 39)

VPS35 component (1):
CYME_CMH220C

VPS29 component (1):
CYME_CMR405C

MapMan bin: Vesicle trafficking > endomembrane trafficking > protein recycling > Retromer protein recycling complex
Identifier: 22.6.5.3
Parent bin: Vesicle trafficking > endomembrane trafficking > protein recycling
Child terms with annotated genes: Vesicle trafficking > endomembrane trafficking > protein recycling > Retromer protein recycling complex > VPS35 component (1); Vesicle trafficking > endomembrane trafficking > protein recycling > Retromer protein recycling complex > VPS29 component (1)
